One subsystem of EMBL GEMs Arenimonas metalli CF5 1, a genome-scale metabolic model of Arenimonas metalli CF5 1: 82 reactions and 61 genes.
The model file names no subsystems; reactions are grouped by the subsystem or pathway that their identifiers have in BiGG, VMH, KEGG or MetaCyc, so a group may be only a fragment of its pathway.

1. Adenylate kinase, EC 2.7.4.3
   AMP + ATP ⇌ 2 ADP  (cytosol)
   Genes: WP_034213796.1

2. Adentylate kinase (GTP), EC 2.7.4.4
   AMP + GTP ⇌ ADP + GDP  (cytosol)
   Genes: WP_034213796.1

3. Adenylate cyclase, EC 4.6.1.1
   ATP → CAMP + Diphosphate  (cytosol)
   Genes: WP_052575271.1

4. 3',5'-cyclic-nucleotide phosphodiesterase, EC 3.1.4.53
   CAMP + H2O → AMP + H+  (cytosol)
   Genes: WP_034209912.1 or WP_034214065.1

5. AMP nucleosidase, EC 3.2.2.4
   AMP + H2O → Adenine + Alpha-D-Ribose 5-phosphate  (cytosol)
   Genes: WP_034210133.1

6. Adenine phosphoribosyltransferase, EC 2.4.2.8
   Adenine + 5-Phospho-alpha-D-ribose 1-diphosphate → AMP + Diphosphate  (cytosol)
   Genes: WP_084590573.1

7. Purine-nucleoside phosphorylase (Deoxyadenosine), EC 2.4.2.1
   Deoxyadenosine + Phosphate ⇌ 2-Deoxy-D-ribose 1-phosphate + Adenine  (cytosol)

8. Deoxyuridine phosphorylase, EC 2.4.2.4
   Deoxyuridine + Phosphate ⇌ 2-Deoxy-D-ribose 1-phosphate + Uracil  (cytosol)
   Genes: WP_034211182.1

9. Purine-nucleoside phosphorylase (Deoxyguanosine), EC 2.4.2.4
   Deoxyguanosine + Phosphate ⇌ 2-Deoxy-D-ribose 1-phosphate + Guanine  (cytosol)

10. Purine-nucleoside phosphorylase (Deoxyinosine), EC 2.4.2.4
   Deoxyinosine + Phosphate ⇌ 2-Deoxy-D-ribose 1-phosphate + Hypoxanthine  (cytosol)

11. Thymidine phosphorylase, EC 2.4.2.4
   Phosphate + Thymidine ⇌ 2-Deoxy-D-ribose 1-phosphate + Thymine  (cytosol)
   Genes: WP_034211182.1

12. Hypoxanthine dehydrogenase, EC 1.17.1.4
   H2O + Hypoxanthine + NAD+ → H+ + NADH + Xanthine  (cytosol)
   Genes: WP_034212538.1 or WP_052575293.1 or WP_084590713.1

13. Xanthine dehydrogenase, EC 1.17.1.4
   H2O + NAD+ + Xanthine → H+ + NADH + Urate  (cytosol)
   Genes: WP_034212538.1 or WP_052575293.1 or WP_084590713.1

14. Hypoxanthine phosphoribosyltransferase (Hypoxanthine), EC 2.4.2.8
   Hypoxanthine + 5-Phospho-alpha-D-ribose 1-diphosphate → IMP + Diphosphate  (cytosol)
   Genes: WP_034210687.1

15. 5'-nucleotidase (IMP), EC 3.1.3.5
   H2O + IMP → Inosine + Phosphate  (cytosol)
   Genes: WP_034215183.1

16. Inosine hydrolase, EC 3.2.2.8
   H2O + Inosine → Hypoxanthine + D-Ribose  (cytosol)
   Genes: WP_034214591.1

17. Guanine deaminase, EC 3.5.4.3
   Guanine + H+ + H2O → Ammonium + Xanthine  (cytosol)
   Genes: WP_034211761.1

18. Guanine phosphoribosyltransferase, EC 2.4.2.8
   Guanine + 5-Phospho-alpha-D-ribose 1-diphosphate → GMP + Diphosphate  (cytosol)
   Genes: WP_034210687.1 or WP_084590573.1

19. Guanylate kinase (GMP:ATP), EC 2.7.4.8
   ATP + GMP ⇌ ADP + GDP  (cytosol)
   Genes: WP_034214889.1

20. 5'-nucleotidase (GMP), EC 3.1.3.5
   GMP + H2O → Guanosine + Phosphate  (cytosol)
   Genes: WP_034215183.1

21. Purine-nucleoside phosphorylase (Guanosine), EC 2.4.2.15
   Guanosine + Phosphate ⇌ Guanine + Alpha-D-Ribose 1-phosphate  (cytosol)

22. Uracil phosphoribosyltransferase, EC 2.4.2.9
   5-Phospho-alpha-D-ribose 1-diphosphate + Uracil → Diphosphate + UMP  (cytosol)
   Genes: WP_034212268.1

23. 5'-nucleotidase (UMP), EC 3.1.3.5
   H2O + UMP → Phosphate + Uridine  (cytosol)
   Genes: WP_034212554.1 or WP_034213911.1 or WP_034215183.1

24. UMP kinase, EC 2.7.4.4
   ATP + UMP ⇌ ADP + UDP  (cytosol)
   Genes: WP_034211099.1 or WP_034211880.1

25. Ap4A synthetase, EC 2.7.7
   2 ATP + H+ → P1,P4-Bis(5'-adenosyl) tetraphosphate + Diphosphate  (cytosol)
   Genes: WP_034211014.1

26. Ap4A hydrolase, EC 3.6.1.41
   P1,P4-Bis(5'-adenosyl) tetraphosphate + H2O → 2 ADP + 2 H+  (cytosol)
   Genes: WP_034215496.1

27. ATP amine hydrolysis (spontaneous), EC 3.5.4.18
   ATP + H+ + H2O → ITP + Ammonium  (cytosol)
   Genes: none (spontaneous)

28. Adentylate kinase (ITP)
   AMP + ITP ⇌ ADP + IDP  (cytosol)
   Genes: WP_034213796.1

29. Nucleoside-triphosphatase (ITP), EC 3.6.1.5
   H2O + ITP → H+ + IDP + Phosphate  (cytosol)
   Genes: WP_034210125.1

30. Nucleoside triphosphate pyrophosphorylase (itp), EC 3.6.1.8
   H2O + ITP → H+ + IMP + Diphosphate  (cytosol)
   Genes: WP_034214574.1

31. Cytosine deaminase, EC 3.5.4.1
   Cytosine + H+ + H2O → Ammonium + Uracil  (cytosol)
   Genes: WP_084590654.1

32. Cytidylate kinase (CMP), EC 2.7.4.25
   ATP + CMP ⇌ ADP + CDP  (cytosol)
   Genes: WP_034211099.1

33. Nucleoside-diphosphate kinase (ATP:CDP), EC 2.7.4.6
   ATP + CDP ⇌ ADP + CTP  (cytosol)
   Genes: WP_034211133.1

34. Nucleoside-triphosphatase (CTP), EC 3.6.1.5
   CTP + H2O → CDP + H+ + Phosphate  (cytosol)
   Genes: WP_034210125.1

35. Ribonucleoside-diphosphate reductase (CDP), EC 1.17.4.1
   CDP + Reduced thioredoxin → DCDP + H2O + Oxidized thioredoxin  (cytosol)
   Genes: WP_034211813.1 or WP_034212593.1 or WP_034212844.1 or (WP_034212288.1 and WP_034212290.1)

36. Cytidylate kinase (dCMP), EC 2.7.4.25
   ATP + DCMP ⇌ ADP + DCDP  (cytosol)
   Genes: WP_034211099.1

37. Nucleoside-diphosphate kinase (ATP:dCDP), EC 2.7.4.6
   ATP + DCDP ⇌ ADP + DCTP  (cytosol)
   Genes: WP_034211133.1

38. DCTP deaminase, EC 3.5.4.13
   DCTP + H+ + H2O → DUTP + Ammonium  (cytosol)
   Genes: WP_034210655.1

39. DUTP diphosphatase, EC 3.6.1.23
   DUTP + H2O → DUMP + H+ + Diphosphate  (cytosol)
   Genes: WP_034212180.1

40. 5'-nucleotidase (dUMP), EC 3.1.3.89
   DUMP + H2O → Deoxyuridine + Phosphate  (cytosol)
   Genes: WP_034212554.1 or WP_034213911.1 or WP_034215183.1

41. Deoxyuridine kinase (ATP:Deoxyuridine), EC 2.7.1.21
   ATP + Deoxyuridine → ADP + DUMP + H+  (cytosol)
   Genes: WP_034212736.1

42. Thymidylate synthase, EC 2.1.1.45
   DUMP + 5,10-Methylenetetrahydrofolate → 7,8-Dihydrofolate + DTMP  (cytosol)
   Genes: WP_034215306.1 or WP_034215500.1

43. DTMP kinase, EC 2.7.4.9
   ATP + DTMP ⇌ ADP + DTDP  (cytosol)
   Genes: WP_034210539.1

44. Nucleoside-diphosphate kinase (ATP:dTDP), EC 2.7.4.6
   ATP + DTDP ⇌ ADP + DTTP  (cytosol)
   Genes: WP_034211133.1

45. Nucleoside triphosphate pyrophosphorylase (dttp), EC 3.6.1.19
   DTTP + H2O → DTMP + H+ + Diphosphate  (cytosol)
   Genes: WP_084590772.1

46. 5'-nucleotidase (dTMP), EC 3.1.3.89
   DTMP + H2O → Phosphate + Thymidine  (cytosol)
   Genes: WP_034212554.1 or WP_034213911.1 or WP_034215183.1

47. Thymidine kinase (ATP:thymidine), EC 2.7.1.21
   ATP + Thymidine → ADP + DTMP + H+  (cytosol)
   Genes: WP_034212736.1

48. Uridylate kinase (dUMP), EC 2.7.4.9
   ATP + DUMP ⇌ ADP + DUDP  (cytosol)
   Genes: WP_034211880.1

49. Nucleoside-diphosphate kinase (ATP:dUDP), EC 2.7.4.6
   ATP + DUDP ⇌ ADP + DUTP  (cytosol)
   Genes: WP_034211133.1

50. Nucleoside triphosphate pyrophosphorylase (dctp), EC 3.6.1.65
   DCTP + H2O → DCMP + H+ + Diphosphate  (cytosol)
   Genes: WP_034210824.1 or WP_084590772.1 or WP_084590793.1

51. 5'-nucleotidase (dCMP), EC 3.1.3.89
   DCMP + H2O → Deoxycytidine + Phosphate  (cytosol)
   Genes: WP_034215183.1

52. Nucleoside triphosphate pyrophosphorylase (ctp), EC 3.6.1.8
   CTP + H2O → CMP + H+ + Diphosphate  (cytosol)
   Genes: WP_034210824.1 or WP_084590772.1 or WP_084590793.1

53. Diguanylate cyclase
   2 GTP → 2 Diphosphate + Cyclic diguanosine monophosphate  (cytosol)
   Genes: WP_034210398.1 or WP_034210814.1 or WP_034212520.1 or WP_034213915.1 or WP_034213942.1 or WP_052574984.1 or WP_052575080.1 or WP_052575090.1 or WP_052575118.1 or WP_052575278.1 or WP_052575337.1 or WP_052575367.1 or WP_052575415.1 or WP_052575425.1 or WP_084590591.1 or WP_084590735.1 or WP_084590774.1

54. GTP amine hydrolysis (spontaneous)
   GTP + H+ + H2O → Ammonium + XTP  (cytosol)
   Genes: none (spontaneous)

55. Nucleoside triphosphate pyrophosphorylase (xtp), EC 3.6.1.66
   H2O + XTP → H+ + Diphosphate + Xanthosine 5'-phosphate  (cytosol)
   Genes: WP_034214574.1

56. 5'-nucleotidase (XMP), EC 3.1.3.5
   H2O + Xanthosine 5'-phosphate → Phosphate + Xanthosine  (cytosol)
   Genes: WP_034215183.1

57. Xanthosine hydrolase, EC 3.2.2.1
   H2O + Xanthosine → D-Ribose + Xanthine  (cytosol)
   Genes: WP_034214591.1

58. Linear diguanylate phosphodiesterase
   H2O + 5-Phosphoguanylyl(3->5)guanosine → 2 GMP + H+  (cytosol)

59. Nucleoside-diphosphate kinase (ATP:GDP), EC 2.7.4.6
   ATP + GDP ⇌ ADP + GTP  (cytosol)
   Genes: WP_034211133.1

60. Nucleoside-diphosphate kinase (ATP:UDP), EC 2.7.4.6
   ATP + UDP ⇌ ADP + UTP  (cytosol)
   Genes: WP_034211133.1

61. Nucleoside triphosphate pyrophosphorylase (utp), EC 3.6.1.8
   H2O + UTP → H+ + Diphosphate + UMP  (cytosol)
   Genes: WP_084590772.1

62. Nicotinate-nucleotide adenylyltransferase, EC 2.7.7.18
   ATP + H+ + Nicotinate D-ribonucleotide ⇌ Deamino-NAD+ + Diphosphate  (cytosol)
   Genes: WP_034213730.1 or WP_084590677.1

63. 5'-nucleotidase (CMP), EC 3.1.3.91
   CMP + H2O → Cytidine + Phosphate  (cytosol)
   Genes: WP_034215183.1

64. 5'-nucleotidase (AMP), EC 3.1.3.5
   AMP + H2O → Adenosine + Phosphate  (cytosol)
   Genes: WP_034215183.1

65. Adenosine kinase, EC 2.7.1.74
   Adenosine + ATP → ADP + AMP + H+  (cytosol)
   Genes: WP_034212503.1 or WP_034213796.1

66. Nucleoside-triphosphatase (GTP), EC 3.6.5.6
   GTP + H2O → GDP + H+ + Phosphate  (cytosol)
   Genes: WP_034210125.1

67. Nucleoside triphosphate pyrophosphorylase (gtp), EC 3.6.1.8
   GTP + H2O → GMP + H+ + Diphosphate  (cytosol)
   Genes: WP_084590772.1

68. Nucleoside triphosphate pyrophosphorylase (atp), EC 3.6.1.8
   ATP + H2O → AMP + H+ + Diphosphate  (cytosol)
   Genes: WP_084590772.1

69. Ribonucleoside-diphosphate reductase (ADP), EC 1.17.4.1
   ADP + Reduced thioredoxin → DADP + H2O + Oxidized thioredoxin  (cytosol)
   Genes: WP_034211813.1 or WP_034212593.1 or WP_034212844.1 or (WP_034212288.1 and WP_034212290.1)

70. Deoxyadenylate kinase, EC 2.7.4.3
   ATP + DAMP ⇌ ADP + DADP  (cytosol)
   Genes: WP_034210150.1 or WP_034213796.1

71. Nucleoside-diphosphate kinase (ATP:dADP), EC 2.7.4.6
   ATP + DADP ⇌ ADP + DATP  (cytosol)
   Genes: WP_034211133.1

72. DATP amine hydrolysis (spontaneous)
   DATP + H+ + H2O → DITP + Ammonium  (cytosol)
   Genes: none (spontaneous)

73. Nucleoside triphosphate pyrophosphorylase (ditp), EC 3.6.1.66
   DITP + H2O → DIMP + H+ + Diphosphate  (cytosol)
   Genes: WP_034214574.1

74. 5'-nucleotidase (dIMP)
   DIMP + H2O → Deoxyinosine + Phosphate  (cytosol)
   Genes: WP_034215183.1

75. Nucleoside triphosphate pyrophosphorylase (datp), EC 3.6.1.19
   DATP + H2O → DAMP + H+ + Diphosphate  (cytosol)
   Genes: WP_084590772.1

76. 5'-nucleotidase (dAMP), EC 3.1.3.89
   DAMP + H2O → Deoxyadenosine + Phosphate  (cytosol)
   Genes: WP_034215183.1

77. Ribonucleoside-diphosphate reductase (GDP), EC 1.17.4.1
   GDP + Reduced thioredoxin → DGDP + H2O + Oxidized thioredoxin  (cytosol)
   Genes: WP_034211813.1 or WP_034212593.1 or WP_034212844.1 or (WP_034212288.1 and WP_034212290.1)

78. Deoxyguanylate kinase (dGMP:ATP), EC 2.7.4.8
   ATP + DGMP ⇌ ADP + DGDP  (cytosol)
   Genes: WP_034214889.1

79. Nucleoside-diphosphate kinase (ATP:dGDP), EC 2.7.4.6
   ATP + DGDP ⇌ ADP + DGTP  (cytosol)
   Genes: WP_034211133.1

80. Nucleoside triphosphate pyrophosphorylase (dgtp), EC 3.6.1.19
   DGTP + H2O → DGMP + H+ + Diphosphate  (cytosol)
   Genes: WP_084590772.1

81. 5'-nucleotidase (dGMP), EC 3.1.3.89
   DGMP + H2O → Deoxyguanosine + Phosphate  (cytosol)
   Genes: WP_034215183.1

82. Ribonucleoside-diphosphate reductase (UDP), EC 1.17.4.1
   Reduced thioredoxin + UDP → DUDP + H2O + Oxidized thioredoxin  (cytosol)
   Genes: WP_034211813.1 or WP_034212593.1 or WP_034212844.1 or (WP_034212288.1 and WP_034212290.1)

Subsystem: Nucleotide Salvage Pathway